1-deoxy-D-xylulose 5-phosphate biosynthesis in Helicobacter marmotae

Class: Metabolic intermediate biosynthesis. Proteins placed by automatic annotation (unreviewed entries).

Sub-pathway: 1-deoxy-D-xylulose 5-phosphate from D-glyceraldehyde 3-phosphate and pyruvate
Step 1 of 1: 1-deoxy-D-xylulose-5-phosphate synthase (EC 2.2.1.7). Genes: dxs (CQA63_03915, A0A3D8I526)
  D-glyceraldehyde 3-phosphate + pyruvate + H(+) = 1-deoxy-D-xylulose 5-phosphate + CO2 [RHEA:12605]
